Vancomycin biosynthesis in Amycolatopsis sacchari

Class: Antibiotic biosynthesis. Proteins placed by automatic annotation (unreviewed entries).

Other members. Genes: SAMN05421835_10744 (A0A1I3T277), SAMN05421835_11013 (A0A1I3UXL8)
